EMBL GEMs Algoriphagus halophilus DSM 15292: Inorganic Ion Transport and Metabolism
Organism: Algoriphagus halophilus DSM 15292
21 reactions and 13 genes.
The model file names no subsystems; reactions are grouped by the subsystem or pathway that their identifiers have in BiGG, VMH, KEGG or MetaCyc, so a group may be only a fragment of its pathway.

reaction | equation | compartment | EC | gene rule | PMID
Calcium / sodium antiporter (1:1) | Calcium [cytosol] + Sodium [periplasm] ⇌ Sodium [cytosol] + Calcium [periplasm] | several | - | WP_074225337.1 | -
Chloride transport out via proton antiport (2:1) (periplasm) | H+ [cytosol] + 2 Chloride [periplasm] → 2 Chloride [cytosol] + H+ [periplasm] | several | - | WP_074225810.1 | -
Cobalt (Co+2) transport out via proton antiport (periplasm) | Co2+ [cytosol] + H+ [periplasm] → H+ [cytosol] + Co2+ [periplasm] | several | - | WP_074224793.1 | -
Copper transport in via permease (no H+) | Cu2+ [periplasm] → Cu2+ [cytosol] | several | - | - | -
Iron (II) transport via ABC system (periplasm) | ATP [cytosol] + H2O [cytosol] + Fe2+ [periplasm] → ADP [cytosol] + Fe2+ [cytosol] + H+ [cytosol] + Phosphate [cytosol] | several | - | WP_074225454.1 | -
Fe-enterobactin transport via ABC system (periplasm) | ATP [cytosol] + H2O [cytosol] + Fe-enterobactin [periplasm] → ADP [cytosol] + Fe-enterobactin [cytosol] + H+ [cytosol] + Phosphate [cytosol] | several | 3.6.3.34 | - | -
Fe-enterobactin reduction (Fe(III)-unloading) | 2 Fe-enterobactin + Reduced riboflavin → 2 Enterochelin + 2 Fe2+ + 2 H+ + Riboflavin | cytosol | - | - | -
Enterochelin transport (secretion periplasm) | Enterochelin [periplasm] + H+ [periplasm] → H+ [cytosol] + Enterochelin [extracellular space] | several | - | WP_074225113.1 | -
Magnesium (Mg+2) ABC transporter (ubtake, periplasm) | ATP [cytosol] + H2O [cytosol] + Magnesium [periplasm] → ADP [cytosol] + H+ [cytosol] + Magnesium [cytosol] + Phosphate [cytosol] | several | 3.6.3.2 | WP_074223784.1 | -
Manganese (Mn+2) transport out via proton antiport (periplasm) | Mn2+ [cytosol] + H+ [periplasm] → H+ [cytosol] + Mn2+ [periplasm] | several | - | WP_074224793.1 | -
Sodium transport out via proton antiport (cytoplasm to periplasm) | Sodium [cytosol] + H+ [periplasm] → H+ [cytosol] + Sodium [periplasm] | several | - | WP_074224972.1 or WP_074225076.1 or WP_074226744.1 | -
Ammonia reversible transport (periplasm) | Ammonium [periplasm] ⇌ Ammonium [cytosol] | several | - | WP_074225052.1 (can also be spontaneous) | -
Nickle (Ni+2) transport out via proton antiport (periplasm) | Nickel [cytosol] + H+ [periplasm] → H+ [cytosol] + Nickel [periplasm] | several | - | WP_074224793.1 | -
Nitrite transport in via proton symport, reversible (periplasm) | H+ [periplasm] + Nitrite [periplasm] ⇌ H+ [cytosol] + Nitrite [cytosol] | several | - | WP_084560949.1 | -
O2 transport via diffusion (periplasm) | O2 [periplasm] ⇌ O2 [cytosol] | several | - | none (spontaneous) | -
Sulfate transport in via proton symport (periplasm to cytoplasm) | H+ [periplasm] + Sulfate [periplasm] → H+ [cytosol] + Sulfate [cytosol] | several | - | - | -
Zinc (Zn+2) transport out via proton antiport (periplasm) | Zinc [cytosol] + H+ [periplasm] → H+ [cytosol] + Zinc [periplasm] | several | - | WP_074224793.1 | -
Cadmium (Cd+2) transport out via proton antiport (periplasm) | Cadmium [cytosol] + H+ [periplasm] → H+ [cytosol] + Cadmium [periplasm] | several | - | WP_074224793.1 | -
Cadmium (+2) transport in via permease (no H+) | Cadmium [periplasm] → Cadmium [cytosol] | several | - | - | -
Potassium transport in via proton symport (periplasm) | H+ [periplasm] + Potassium [periplasm] → H+ [cytosol] + Potassium [cytosol] | several | - | WP_074224521.1 | -
Potassium transport out via proton antiport (periplasm) | Potassium [cytosol] + H+ [periplasm] → H+ [cytosol] + Potassium [periplasm] | several | - | WP_074223966.1 or WP_074225076.1 | -

Genes: WP_074225337.1, WP_074224793.1, WP_074225810.1, WP_074225454.1, WP_074225113.1, WP_074224521.1, WP_074223966.1, WP_074225076.1, WP_074223784.1, WP_074224972.1, WP_074226744.1, WP_074225052.1, WP_084560949.1